Glycolysis in Mycolicibacterium moriokaense

Class: Carbohydrate degradation. Proteins placed by automatic annotation (unreviewed entries).

Sub-pathway: D-glyceraldehyde 3-phosphate and glycerone phosphate from D-glucose
Step 2 of 4: glucose-6-phosphate isomerase (EC 5.3.1.9). Genes: pgi (C8E89_12072, A0A318HAQ6)
  alpha-D-glucose 6-phosphate = beta-D-fructose 6-phosphate [RHEA:11816]
Step 3 of 4: 6-phosphofructokinase (EC 2.7.1.11); tagatose-6-phosphate kinase (EC 2.7.1.144). Genes: pfkA (C8E89_102466, A0A318HVK8)
  beta-D-fructose 6-phosphate + ATP = beta-D-fructose 1,6-bisphosphate + ADP + H(+) [RHEA:16109]
  D-tagatofuranose 6-phosphate + ATP = D-tagatofuranose 1,6-bisphosphate + ADP + H(+) [RHEA:12420]
Step 4 of 4: fructose-bisphosphate aldolase (EC 4.1.2.13). Genes: C8E89_11762 (A0A318HGC9)
  beta-D-fructose 1,6-bisphosphate = D-glyceraldehyde 3-phosphate + dihydroxyacetone phosphate [RHEA:14729]

Sub-pathway: D-glyceraldehyde 3-phosphate from glycerone phosphate
Step 1 of 1: triose-phosphate isomerase (EC 5.3.1.1). Genes: tpiA (C8E89_105186, A0A318HIS9)
  D-glyceraldehyde 3-phosphate = dihydroxyacetone phosphate [RHEA:18585]

Sub-pathway: pyruvate from D-glyceraldehyde 3-phosphate
Step 2 of 5: phosphoglycerate kinase (EC 2.7.2.3). Genes: pgk (C8E89_105185, A0A318HIN0)
  (2R)-3-phosphoglycerate + ATP = (2R)-3-phospho-glyceroyl phosphate + ADP [RHEA:14801]
Step 3 of 5: phosphoglycerate mutase (2,3-diphosphoglycerate-dependent) (EC 5.4.2.11); phosphoglycerate mutase (2,3-diphosphoglycerate-independent) (EC 5.4.2.12). Genes: gpmA (C8E89_10632, A0A318HL72)
  (2R)-2-phosphoglycerate = (2R)-3-phosphoglycerate [RHEA:15901]
Step 4 of 5: phosphopyruvate hydratase (EC 4.2.1.11). Genes: eno (C8E89_122105, A0A318H9Y2)
  (2R)-2-phosphoglycerate = phosphoenolpyruvate + H2O [RHEA:10164]
Step 5 of 5: pyruvate kinase (EC 2.7.1.40). Genes: C8E89_12191 (A0A318HAN3)
  pyruvate + ATP = phosphoenolpyruvate + ADP + H(+) [RHEA:18157]

Not placed at a step:
Other members. Genes: C8E89_12144 (A0A318H9V4)
